Heme O biosynthesis in Salinarimonas soli

Class: Porphyrin-containing compound metabolism. Proteins placed by automatic annotation (unreviewed entries).

Sub-pathway: heme O from protoheme
Step 1 of 1: heme o synthase (EC 2.5.1.141). Genes: ctaB (F0L46_24350, A0A5B2V5N9)
  heme b + (2E,6E)-farnesyl diphosphate + H2O = Fe(II)-heme o + diphosphate [RHEA:28070]
